A KEGG organism pathway
Organism: Stutzerimonas kunmingensis (Prokaryotes > Bacteria > other Gammaproteobacteria > Stutzerimonas)
Derived from the reference map by orthology, which does not show that the pathway is active here.

## Reactions
- Hydrogen selenide => Selenophosphoric acid. ATP + Hydrogen selenide + H2O <=> AMP + Selenophosphoric acid + Orthophosphate (R03595, EC 2.7.9.3). Catalysed by selenide, water dikinase: selD (LW136_10690).
- L-Seryl-tRNA(Sec) + Selenophosphoric acid => L-Selenocysteinyl-tRNA(Sec). L-Seryl-tRNA(Sec) + Selenophosphoric acid <=> L-Selenocysteinyl-tRNA(Sec) + Orthophosphate (R08219, EC 2.9.1.1). Catalysed by L-seryl-tRNA(Ser) seleniumtransferase: selA (LW136_21490).
- Selenate => Adenylyl selenate. ATP + Selenate <=> Diphosphate + Adenylyl selenate (R04929, EC 2.7.7.4). Catalysed by bifunctional enzyme CysN/CysC: cysN (LW136_17025); sulfate adenylyltransferase subunit 2: cysD (LW136_17030).
- Selenohomocysteine => L-Selenomethionine. Selenohomocysteine + 5-Methyltetrahydropteroyltri-L-glutamate <=> L-Selenomethionine + Tetrahydropteroyltri-L-glutamate (R09365, EC 2.1.1.13, 2.1.1.14). Catalysed by 5-methyltetrahydrofolate--homocysteine methyltransferase: metH (LW136_12465); 5-methyltetrahydropteroyltriglutamate--homocysteine methyltransferase: metE (LW136_15915).
- L-Selenomethionine => Selenomethionyl-tRNA(Met). ATP + L-Selenomethionine + tRNA(Met) <=> AMP + Diphosphate + Selenomethionyl-tRNA(Met) (R04773, EC 6.1.1.10). Catalysed by methionyl-tRNA synthetase: metG (LW136_07510).
- Selenite => Hydrogen selenide. Hydrogen selenide + 3 NADP+ + 3 H2O <=> Selenite + 3 NADPH + 5 H+ (R03596, EC 1.8.1.9). Catalysed by thioredoxin reductase (NADPH): LW136_03520, trxB (LW136_12815).
- Methylselenic acid => Methaneselenol. 2 NADPH + 2 H+ + Methylselenic acid <=> 2 NADP+ + 2 H2O + Methaneselenol (R09372, EC 1.8.1.9). Catalysed by thioredoxin reductase (NADPH): LW136_03520, trxB.

This pathway is Selenocompound metabolism - Stutzerimonas kunmingensis.
KEGG pathway pkg00450
Class: Metabolism > Metabolism of other amino acids
